GMP biosynthesis in Paenibacillus agilis

Class: Purine metabolism. Proteins placed by automatic annotation (unreviewed entries).

Sub-pathway: GMP from XMP (L-Gln route)
Step 1 of 1: GMP synthase (glutamine-hydrolyzing) (EC 6.3.5.2). Genes: guaA (FPZ44_21165, A0A559IL53)
  XMP + L-glutamine + ATP + H2O = GMP + L-glutamate + AMP + diphosphate + 2 H(+) [RHEA:11680]
